Pentose and glucuronate interconversions - Rhododendron vialii
KEGG pathway rvl00040
Organism: Rhododendron vialii (Eukaryotes > Plants > Eudicots > Heath family)
The steps and any description are KEGG's general ones. This genome's genes are matched to them by orthology.
Class: Metabolism > Carbohydrate metabolism

## Pectin degradation (module M00081, complete in this genome)
(1) Pectin => Pectate. Pectin + n H2O <=> n Methanol + Pectate (R02362, EC 3.1.1.11). Catalysed by pectinesterase: 131298394, 131300051, 131301758, 131313342, 131314203, 131314674, 131314675, 131314676, 131315041, 131315042, 131315043, 131317649, 131318915, 131319371, 131319419, 131320067, 131320114, 131321291, 131322355, 131323987, 131324538, 131325589, 131326618, 131326782, 131329652, 131331952, 131332272, 131332280, 131332294, 131332303, 131332312, 131332318, 131332325, 131332333, 131332852, 131333284, 131333339, 131335112, 131335544.
(2) Pectate => Digalacturonate. Pectate + H2O <=> Digalacturonate + Pectate (R02360, EC 3.2.1.15). Catalysed by polygalacturonase: 131304691, 131311573, 131311575, 131312997, 131313003, 131313012, 131316186, 131317524, 131319170, 131334209, 131334328, 131335422.
(3) Digalacturonate => D-Galacturonate. Digalacturonate + H2O <=> 2 D-Galacturonate (R07413, EC 3.2.1.67). Catalysed by galacturan 1,4-alpha-galacturonidase: 131302876, 131305020, 131305186, 131315047, 131317650, 131325512, 131329882.

## UDP-GlcA biosynthesis, myo-inositol => GlcA => UDP-GlcA (module M00994, complete in this genome)
(1) myo-Inositol => D-Glucuronate. myo-Inositol + Oxygen <=> D-Glucuronate + H2O (R01184, EC 1.13.99.1). Catalysed by inositol oxygenase: 131299261, 131307339.
(2) D-Glucuronate <=> D-Glucuronate 1-phosphate. ATP + D-Glucuronate <=> ADP + D-Glucuronate 1-phosphate (R01476, EC 2.7.1.43). Catalysed by glucuronokinase: 131303993.
(3) D-Glucuronate 1-phosphate <=> UDP-glucuronate. UTP + D-Glucuronate 1-phosphate <=> Diphosphate + UDP-glucuronate (R01381, EC 2.7.7.64). Catalysed by UDP-sugar pyrophosphorylase: 131307323.

## Further reactions
- UDP-glucose <=> UDP-glucuronate. UDP-glucose + H2O + 2 NAD+ <=> UDP-glucuronate + 2 NADH + 2 H+ (R00286, EC 1.1.1.22). Catalysed by UDPglucose 6-dehydrogenase: 131299200, 131302276, 131310572.
- D-Glucuronate <=> L-Gulonate. L-Gulonate + NADP+ <=> D-Glucuronate + NADPH + H+ (R01481, EC 1.1.1.2). Catalysed by alcohol dehydrogenase (NADP+): 131300761, 131323127, 131323924.
- Xylitol <=> D-Xylulose. Xylitol + NAD+ <=> D-Xylulose + NADH + H+ (R01896, EC 1.1.1.14). Catalysed by L-iditol 2-dehydrogenase: 131299410, 131299411, 131318983.
- D-Xylulose <=> D-Xylulose 5-phosphate. ATP + D-Xylulose <=> ADP + D-Xylulose 5-phosphate (R01639, EC 2.7.1.17). Catalysed by xylulokinase: 131328862.
- D-Glucose 1-phosphate => UDP-glucose. UTP + D-Glucose 1-phosphate <=> Diphosphate + UDP-glucose (R00289, EC 2.7.7.64, 2.7.7.9). Catalysed by UTP--glucose-1-phosphate uridylyltransferase: 131298320, 131302695, 131334232; UDP-sugar pyrophosphorylase: 131307323.
- D-Xylose <=> D-Xylulose (R01432, EC 5.3.1.5). Catalysed by xylose isomerase: 131333921.
- Pectate => D-Galacturonate. Pectate + H2O <=> D-Galacturonate + Pectate (R01982, EC 3.2.1.15, 3.2.1.67). Catalysed by polygalacturonase: 131304691, 131311573, 131311575, 131312997, 131313003, 131313012, 131316186, 131317524, 131319170, 131334209, 131334328, 131335422; galacturan 1,4-alpha-galacturonidase: 131302876, 131305020, 131305186, 131315047, 131317650, 131325512, 131329882.
- Pectate => 4-(4-Deoxy-alpha-D-gluc-4-enuronosyl)-D-galacturonate. Pectate <=> 4-(4-Deoxy-alpha-D-gluc-4-enuronosyl)-D-galacturonate + Pectate (R02361, EC 4.2.2.2). Catalysed by pectate lyase: 131300380, 131300528, 131304447, 131309998, 131310400, 131311011, 131311391, 131311694, 131313765, 131318018, 131319207, 131319640, 131320979, 131324708, 131326479, 131329720, 131335943, 131336246, 131336351, 131336354, 131336435.
- D-Ribulose 5-phosphate <=> D-Xylulose 5-phosphate (R01529, EC 5.1.3.1). Catalysed by ribulose-phosphate 3-epimerase: 131304297, 131336509.
- D-Ribulose <=> D-Ribulose 5-phosphate. ATP + D-Ribulose <=> ADP + D-Ribulose 5-phosphate (R01526, EC 2.7.1.47). Catalysed by D-ribulokinase: 131335538; D-ribulokinase: 131307987.

## Modules complete in this genome
- Pectin degradation (M00081)
- UDP-GlcA biosynthesis, myo-inositol => GlcA => UDP-GlcA (M00994)
